Organism: Vibrio marinisediminis. Proteins placed by automatic annotation (unreviewed entries).

Member: D-alanine--D-alanine ligase (EC 6.3.2.4). Genes: ddl (H2O73_13065, A0A7W2FSA7)
  2 D-alanine + ATP = D-alanyl-D-alanine + ADP + phosphate + H(+) [RHEA:11224]
Member: UDP-N-acetylmuramate dehydrogenase (EC 1.3.1.98). Genes: murB (H2O73_10555, A0A7W2FR99)
  UDP-N-acetyl-alpha-D-muramate + NADP(+) = UDP-N-acetyl-3-O-(1-carboxyvinyl)-alpha-D-glucosamine + NADPH + H(+) [RHEA:12248]
Member: glutamate racemase (EC 5.1.1.3). Genes: murI (H2O73_19155, A0A7W2FUH3)
  L-glutamate = D-glutamate [RHEA:12813]
Member: UDP-N-acetylmuramoyl-L-alanine--D-glutamate ligase (EC 6.3.2.9). Genes: murD (H2O73_07905, A0A7W2FQA1)
  UDP-N-acetyl-alpha-D-muramoyl-L-alanine + D-glutamate + ATP = UDP-N-acetyl-alpha-D-muramoyl-L-alanyl-D-glutamate + ADP + phosphate + H(+) [RHEA:16429]
Member: UDP-N-acetylglucosamine 1-carboxyvinyltransferase (EC 2.5.1.7). Genes: murA (H2O73_06900, A0A7W2FPW9)
  phosphoenolpyruvate + UDP-N-acetyl-alpha-D-glucosamine = UDP-N-acetyl-3-O-(1-carboxyvinyl)-alpha-D-glucosamine + phosphate [RHEA:18681]
Member: UDP-N-acetylmuramate--L-alanine ligase (EC 6.3.2.8). Genes: murC (H2O73_07920, A0A7W2ITJ3)
  UDP-N-acetyl-alpha-D-muramate + L-alanine + ATP = UDP-N-acetyl-alpha-D-muramoyl-L-alanine + ADP + phosphate + H(+) [RHEA:23372]
Member: UDP-N-acetylmuramoyl-L-alanyl-D-glutamate--2,6-diaminopimelate ligase (EC 6.3.2.13). Genes: murE (H2O73_07890, A0A7W2FQ88)
  UDP-N-acetyl-alpha-D-muramoyl-L-alanyl-D-glutamate + meso-2,6-diaminopimelate + ATP = UDP-N-acetyl-alpha-D-muramoyl-L-alanyl-gamma-D-glutamyl-meso-2,6-diaminopimelate + ADP + phosphate + H(+) [RHEA:23676]
Member: peptidoglycan glycosyltransferase (EC 2.4.99.28). Genes: rodA (H2O73_03970, A0A7W2FNU9), mrcB (H2O73_07500, A0A7W2FQ34), ftsW (H2O73_07910, A0A7W2IT60), H2O73_10350 (A0A7W2ITW3), rodA (H2O73_13645, A0A7W2IUU4)
  [GlcNAc-(1->4)-Mur2Ac(oyl-L-Ala-gamma-D-Glu-L-Lys-D-Ala-D-Ala)](n)-di-trans,octa-cis-undecaprenyl diphosphate + beta-D-GlcNAc-(1->4)-Mur2Ac(oyl-L-Ala-gamma-D-Glu-L-Lys-D-Ala-D-Ala)-di-trans,octa-cis-undecaprenyl diphosphate = [GlcNAc-(1->4)-Mur2Ac(oyl-L-Ala-gamma-D-Glu-L-Lys-D-Ala-D-Ala)](n+1)-di-trans,octa-cis-undecaprenyl diphosphate + di-trans,octa-cis-undecaprenyl diphosphate + H(+) [RHEA:23708]
Member: UDP-N-acetylmuramoyl-tripeptide--D-alanyl-D-alanine ligase (EC 6.3.2.10). Genes: murF (H2O73_07895, A0A7W2FQA4)
  D-alanyl-D-alanine + UDP-N-acetyl-alpha-D-muramoyl-L-alanyl-gamma-D-glutamyl-meso-2,6-diaminopimelate + ATP = UDP-N-acetyl-alpha-D-muramoyl-L-alanyl-gamma-D-glutamyl-meso-2,6-diaminopimeloyl-D-alanyl-D-alanine + ADP + phosphate + H(+) [RHEA:28374]
Member: phospho-N-acetylmuramoyl-pentapeptide-transferase (EC 2.7.8.13). Genes: mraY (H2O73_07900, A0A7W2FQE1)
  UDP-N-acetyl-alpha-D-muramoyl-L-alanyl-gamma-D-glutamyl-meso-2,6-diaminopimeloyl-D-alanyl-D-alanine + di-trans,octa-cis-undecaprenyl phosphate = di-trans,octa-cis-undecaprenyl diphospho-N-acetyl-alpha-D-muramoyl-L-alanyl-D-glutamyl-meso-2,6-diaminopimeloyl-D-alanyl-D-alanine + UMP [RHEA:28386]
Member: undecaprenyldiphospho-muramoylpentapeptide beta-N-acetylglucosaminyltransferase (EC 2.4.1.227). Genes: murG (H2O73_07915, A0A7W2ITN6)
  di-trans,octa-cis-undecaprenyl diphospho-N-acetyl-alpha-D-muramoyl-L-alanyl-D-glutamyl-meso-2,6-diaminopimeloyl-D-alanyl-D-alanine + UDP-N-acetyl-alpha-D-glucosamine = di-trans,octa-cis-undecaprenyl diphospho-[N-acetyl-alpha-D-glucosaminyl-(1->4)]-N-acetyl-alpha-D-muramoyl-L-alanyl-D-glutamyl-meso-2,6-diaminopimeloyl-D-alanyl-D-alanine + UDP + H(+) [RHEA:31227]
Other members. Genes: H2O73_01025 (A0A7W2FMM2), H2O73_04490 (A0A7W2FP01), ftsI (H2O73_07885, A0A7W2FQ66), H2O73_13635 (A0A7W2FSH6), H2O73_18680 (A0A7W2FUC1), murJ (H2O73_19185, A0A7W2FUI1), H2O73_21090 (A0A7W2FV79), H2O73_03605 (A0A7W2ISE6), mrdA (H2O73_13650, A0A7W2IUL9)

Pathway: peptidoglycan biosynthesis (cell wall biogenesis) in Vibrio marinisediminis.
